Fluorobenzoate degradation - Klebsiella pneumoniae subsp. pneumoniae KPNIH30
KEGG pathway kpw00364
Organism: Klebsiella pneumoniae subsp. pneumoniae KPNIH30 (Prokaryotes > Bacteria > Enterobacteria > Klebsiella)
The steps and any description are KEGG's general ones. This genome's genes are matched to them by orthology.
Class: Metabolism > Xenobiotics biodegradation and metabolism

Reactions:
* 2-Fluorobenzoate => 2-Fluorocyclohexadiene-cis,cis-1,2-diol-1-carboxylate. 2-Fluorobenzoate + NADH + H+ + Oxygen <=> 2-Fluorocyclohexadiene-cis,cis-1,2-diol-1-carboxylate + NAD+ (R08100, EC 1.14.12.10). Catalysed by benzoate/toluate 1,2-dioxygenase subunit alpha: KPNIH30_14520; benzoate/toluate 1,2-dioxygenase subunit beta: KPNIH30_14515; benzoate/toluate 1,2-dioxygenase reductase component: KPNIH30_14510.
* 2-Fluorobenzoate => 6-Fluorocyclohexadiene-cis,cis-1,2-diol-1-carboxylate. 2-Fluorobenzoate + NADH + H+ + Oxygen <=> 6-Fluorocyclohexadiene-cis,cis-1,2-diol-1-carboxylate + NAD+ (R08101, EC 1.14.12.10). Catalysed by benzoate/toluate 1,2-dioxygenase subunit alpha: KPNIH30_14520; benzoate/toluate 1,2-dioxygenase subunit beta: KPNIH30_14515; benzoate/toluate 1,2-dioxygenase reductase component: KPNIH30_14510.
* 3-Fluorocatechol => 2-Fluoro-cis,cis-muconate. 3-Fluorocatechol + Oxygen <=> 2-Fluoro-cis,cis-muconate (R08114, EC 1.13.11.1). Catalysed by catechol 1,2-dioxygenase: KPNIH30_14525.
* 5-Fluoromuconolactone => 2-Maleylacetate. 5-Fluoromuconolactone + H2O <=> 2-Maleylacetate + Hydrofluoric acid (R08120, EC 3.1.1.45). Catalysed by carboxymethylenebutenolidase: KPNIH30_00935.
* 4-Fluorocatechol => 3-Fluoro-cis,cis-muconate. 4-Fluorocatechol + Oxygen <=> 3-Fluoro-cis,cis-muconate (R08115, EC 1.13.11.1). Catalysed by catechol 1,2-dioxygenase: KPNIH30_14525.
* 3-Fluoro-cis,cis-muconate <=> 4-Fluoromuconolactone (R08116, EC 5.5.1.1). Catalysed by muconate cycloisomerase: KPNIH30_14535.
* 4-Fluoromuconolactone => 2-Maleylacetate. 4-Fluoromuconolactone + H2O <=> 2-Maleylacetate + Hydrofluoric acid (R08121, EC 3.1.1.45). Catalysed by carboxymethylenebutenolidase: KPNIH30_00935.
* 3-Fluorobenzoate => 3-Fluorocyclohexadiene-cis,cis-1,2-diol-1-carboxylate. 3-Fluorobenzoate + NADH + Oxygen + H+ <=> 3-Fluorocyclohexadiene-cis,cis-1,2-diol-1-carboxylate + NAD+ (R08108, EC 1.14.12.10). Catalysed by benzoate/toluate 1,2-dioxygenase subunit alpha: KPNIH30_14520; benzoate/toluate 1,2-dioxygenase subunit beta: KPNIH30_14515; benzoate/toluate 1,2-dioxygenase reductase component: KPNIH30_14510.
* 3-Fluorocyclohexadiene-cis,cis-1,2-diol-1-carboxylate => 3-Fluorocatechol. 3-Fluorocyclohexadiene-cis,cis-1,2-diol-1-carboxylate + NAD+ <=> 3-Fluorocatechol + NADH + CO2 + H+ (R08111, EC 1.3.1.25). Catalysed by dihydroxycyclohexadiene carboxylate dehydrogenase: benD (KPNIH30_14505).
* 3-Fluorobenzoate => 5-Fluorocyclohexadiene-cis,cis-1,2-diol-1-carboxylate. 3-Fluorobenzoate + NADH + H+ + Oxygen <=> 5-Fluorocyclohexadiene-cis,cis-1,2-diol-1-carboxylate + NAD+ (R08109, EC 1.14.12.10). Catalysed by benzoate/toluate 1,2-dioxygenase subunit alpha: KPNIH30_14520; benzoate/toluate 1,2-dioxygenase subunit beta: KPNIH30_14515; benzoate/toluate 1,2-dioxygenase reductase component: KPNIH30_14510.
* 5-Fluorocyclohexadiene-cis,cis-1,2-diol-1-carboxylate => 4-Fluorocatechol. 5-Fluorocyclohexadiene-cis,cis-1,2-diol-1-carboxylate + NAD+ <=> 4-Fluorocatechol + NADH + CO2 + H+ (R08112, EC 1.3.1.25). Catalysed by dihydroxycyclohexadiene carboxylate dehydrogenase: benD.
* 4-Fluorobenzoate => 4-Fluorocyclohexadiene-cis,cis-1,2-diol-1-carboxylate. 4-Fluorobenzoate + NADH + H+ + Oxygen <=> 4-Fluorocyclohexadiene-cis,cis-1,2-diol-1-carboxylate + NAD+ (R08110, EC 1.14.12.10). Catalysed by benzoate/toluate 1,2-dioxygenase subunit alpha: KPNIH30_14520; benzoate/toluate 1,2-dioxygenase subunit beta: KPNIH30_14515; benzoate/toluate 1,2-dioxygenase reductase component: KPNIH30_14510.
* 4-Fluorocyclohexadiene-cis,cis-1,2-diol-1-carboxylate => 4-Fluorocatechol. 4-Fluorocyclohexadiene-cis,cis-1,2-diol-1-carboxylate + NAD+ <=> 4-Fluorocatechol + NADH + CO2 + H+ (R08113, EC 1.3.1.25). Catalysed by dihydroxycyclohexadiene carboxylate dehydrogenase: benD.

Compounds on the reference map, across all species:
Catechol; 2-Maleylacetate; 2-Chlorobenzoate; 2-Fluorobenzoate; 3-Fluorobenzoate; 4-Chlorobenzoate; 4-Fluorobenzoate; 4-Fluorobenzoyl-CoA; 4-Hydroxybenzoyl-CoA; 3,5-Dibromo-4-hydroxybenzoate; Bromoxynil; 4-Chlorobenzoyl-CoA; 2,4-Dichlorobenzoate; 2,4-Dichlorobenzoyl-CoA; Fluorobenzene; 3,5-Dibromo-4-hydroxybenzamide; 2,6-Dibromophenol; 2,6-Dibromohydroquinone; 2-Bromomaleylacetate; 3-Fluorocatechol; 4-Fluorocatechol; 3-Fluoro-cis,cis-muconate; 2-Fluoro-cis,cis-muconate; 4-Fluoromuconolactone; 5-Fluoromuconolactone; 3-Fluorocyclohexadiene-cis,cis-1,2-diol-1-carboxylate; 5-Fluorocyclohexadiene-cis,cis-1,2-diol-1-carboxylate; 4-Fluorocyclohexadiene-cis,cis-1,2-diol-1-carboxylate; 6-Fluorocyclohexadiene-cis,cis-1,2-diol-1-carboxylate; 2-Fluorocyclohexadiene-cis,cis-1,2-diol-1-carboxylate; 4-Fluorocyclohexadiene-cis,cis-1,2-diol; 1-Fluorocyclohexadiene-cis,cis-1,2-diol

Related pathways:
* Benzoate degradation; Dioxin degradation
